spermine and spermidine degradation I

Organism: Dianthus caryophyllus
Source: CarnationCyc enzyme list, placed on PMN pathways by enzyme name (computationally predicted pathway/genome database)

Identifier: PWY-6117
Synonyms: polyamine degradation I
Pathway class: Spermine and Spermidine Degradation
Expected taxonomic range: Opisthokonta; Apicomplexa
References: PMID 13678416, 16756494, 15221502, 17371265

Summary (from the reference record of this pathway):
General Background Polyamines such as spermine and spermidine are required for normal cellular function through their interaction with cellular macromolecules. They are critical regulators of cell growth, differentiation and death. Their metabolism is complex and many mechanisms regulate their levels to maintain polyamine homeostasis, including transcriptional, translational and post-translational regulation. Polyamine research has been of particular interest in the development of drugs to treat parasitic infections and cancer. Polyamines are found in all forms of life with the exception of the Methanobacteriales and Halobacteriales orders of archaea. In eukaryotic cells, the three polyamines spermine, spermidine and putrescine are biosynthesized from L-arginine (via L-ornithine) and L-methionine (see pathways spermine biosynthesis, spermidine biosynthesis I and putrescine biosynthesis III). Their degradation has been described as a retroconversion (or counter-conversion) of the biosynthetic process. Reviewed in [PMID 13678416] and [PMID 16756494]. Also see putrescine degradation III. About This Pathway In mammalian cells, the main mechanism for spermine and spermidine degradation involves the use of acetyl-CoA to convert them to N1-acetylated derivatives in the cytosol (a rate-limiting, or regulatory step) controlled by the inducible enzyme spermidine/spermine N1-acetyltransferase. This is followed by oxidation of the N1-acetylated derivatives in perosxisomes by a peroxisomal polyamine oxidase that has a preference for acetylated substrates. In addition, a cytosolic spermine oxidase degrades spermine to spermidine. The 3-aminopropanal formed in this reaction is an intermediate in β-alanine biosynthesis (see β-alanine biosynthesis I and β-alanine biosynthesis). The metabolic fate of 3-acetamidopropanal is unclear, although it may be metabolized within peroxisomes by aldehyde and alcohol dehydrogenases and may give rise to β-alanine via EC 3.5.1.21 (reviewed in [PMID 15221502]). Hydrogen peroxide may be degraded by peroxisomal catalase. In addition to their retroconversion to spermidine or putrescine, the N1-acetylated derivatives are also be exported from normal cells into the extracellular environment, as is putrescine. However, they are found in high concentration inside cancer cells, which links altered polyamine metabolism with carcinogenesis. This is an active field of research. The direct conversion of spermine to spermidine without acetylation, via spermine oxidase, is a more recent discovery and its significance to polyamine metabolism is under investigation. Reviewed in [PMID 13678416, 16756494] and [PMID 17371265].

Reaction steps:
1. acetyl-CoA + spermine => N1-acetylspermine + coenzyme A + H+ (EC 2.3.1.57; RXN-9939)
   no enzyme is linked to this step in the database
2. N1-acetylspermine + dioxygen + H2O => spermidine + 3-acetamidopropanal + hydrogen peroxide (EC 1.5.3.13; RXN-9940)
   enzyme: N1-acetylspermine oxidase, encoded by DCA50354, DCA50357, DCA25948, DCA516, DCA4539, DCA4540, DCA4542, DCA16215
3. spermine + dioxygen + H2O => spermidine + 3-aminopropanal + hydrogen peroxide (EC 1.5.3.17, 1.5.3.16; RXN-9015)
   enzyme: spermine oxidase, encoded by DCA50354, DCA50357, DCA25948, DCA26246, DCA516, DCA44978, DCA38979, DCA4539, DCA4540, DCA4542, DCA6574, DCA27189, DCA7830, DCA57290, DCA41852, DCA34466
4. acetyl-CoA + spermidine => N1-acetylspermidine + H+ + coenzyme A (EC 2.3.1.57; SPERMACTRAN-RXN)
   no enzyme is linked to this step in the database
   follows step 2
5. N1-acetylspermidine + dioxygen + H2O => putrescine + 3-acetamidopropanal + hydrogen peroxide (EC 1.5.3.13, 1.5.3.17; RXN-12091)
   enzyme: N1-acetylspermidine oxidase, encoded by DCA26246, DCA44978, DCA38979, DCA6574, DCA27189, DCA7830, DCA57290, DCA41852, DCA34466, DCA16215

Genes (17): DCA50354, DCA50357, DCA25948, DCA516, DCA4539, DCA4540, DCA4542, DCA16215, DCA26246, DCA44978, DCA38979, DCA6574, DCA27189, DCA7830, DCA57290, DCA41852, DCA34466
